Organism: Actinoplanes awajinensis subsp. mycoplanecinus. Proteins placed by automatic annotation (unreviewed entries).

Sub-pathway: CoA from (R)-pantothenate
Step 1 of 5: pantothenate kinase (EC 2.7.1.33). Genes: coaX (ADL15_32550, A0A101JKB8)
  (R)-pantothenate + ATP = (R)-4'-phosphopantothenate + ADP + H(+) [RHEA:16373]
Step 3 of 5: phosphopantothenoylcysteine decarboxylase (EC 4.1.1.36); phosphopantothenate--cysteine ligase (CTP) (EC 6.3.2.5). Genes: coaBC (ADL15_43260, A0A101JDG4)
  N-[(R)-4-phosphopantothenoyl]-L-cysteine + H(+) = (R)-4'-phosphopantetheine + CO2 [RHEA:16793]
  (R)-4'-phosphopantothenate + L-cysteine + CTP = N-[(R)-4-phosphopantothenoyl]-L-cysteine + CMP + diphosphate + H(+) [RHEA:19397]
Step 4 of 5: pantetheine-phosphate adenylyltransferase (EC 2.7.7.3). Genes: coaD (ADL15_06150, A0A0X3V759)
  (R)-4'-phosphopantetheine + ATP + H(+) = 3'-dephospho-CoA + diphosphate [RHEA:19801]
Step 5 of 5: dephospho-CoA kinase (EC 2.7.1.24). Genes: coaE (ADL15_41860, A0A101JDK5)
  3'-dephospho-CoA + ATP = ADP + CoA + H(+) [RHEA:18245]

Pathway: coenzyme A biosynthesis (cofactor biosynthesis) in Actinoplanes awajinensis subsp. mycoplanecinus.
